Hydrogen sulfide biosynthesis in Parapusillimonas granuli

Class: Sulfur metabolism. Proteins placed by automatic annotation (unreviewed entries).

Sub-pathway: hydrogen sulfide from sulfite (NADPH route)
Step 1 of 1: assimilatory sulfite reductase (NADPH) (EC 1.8.1.2). Genes: cysI (H0A72_08535, A0A853FXL7), H0A72_08530 (A0A853G0D7)
  hydrogen sulfide + 3 NADP(+) + 3 H2O = sulfite + 3 NADPH + 4 H(+) [RHEA:13801]
